XMP biosynthesis via de novo pathway in Massarina eburnea CBS 473.64

Class: Purine metabolism. Proteins placed by automatic annotation (unreviewed entries).

Sub-pathway: XMP from IMP
Step 1 of 1: IMP dehydrogenase (EC 1.1.1.205). Genes: P280DRAFT_470853 (A0A6A6RUY6)
  IMP + NAD(+) + H2O = XMP + NADH + H(+) [RHEA:11708]
